Organism: Musa acuminata
Source: MapMan bin assignment (PLAZA 5.0)

Genes assigned to this bin (1):
- Ma10_g31290

MapMan bin: Chromatin organisation > DNA methylation > RNA-directed DNA methylation (RdDM) pathway > ssRNA polymerase (RDR2)
Identifier: 12.5.1.9
Parent bin: Chromatin organisation > DNA methylation > RNA-directed DNA methylation (RdDM) pathway
